A KEGG organism pathway
Organism: Arthrobacter citreus (Prokaryotes > Bacteria > Actinomycetota > Arthrobacter)
The steps and any description are KEGG's general ones. This genome's genes are matched to them by orthology.

Reaction sequence 1 (genes listed for only part of it):
(1) D-Fructose 6-phosphate <=> D-Mannose 6-phosphate. D-Mannose 6-phosphate <=> D-Fructose 6-phosphate (R00772, EC 5.3.1.8). Catalysed by mannose-6-phosphate isomerase: manA (HPK19_00825).
(2) D-Mannose 6-phosphate <=> D-Mannose 1-phosphate. Reaction R01818. No gene is listed for this step.
(3) D-Mannose 1-phosphate => GDP-mannose. GTP + D-Mannose 1-phosphate <=> Diphosphate + GDP-mannose (R00885, EC 2.7.7.13). Catalysed by mannose-1-phosphate guanylyltransferase: HPK19_01300.

Further reactions:
* D-Fructose => D-Fructose 6-phosphate. ATP + D-Fructose <=> ADP + D-Fructose 6-phosphate (R00760, EC 2.7.1.4). Catalysed by fructokinase: HPK19_00820.
* D-Fructose 6-phosphate => D-Fructose 1,6-bisphosphate. ATP + D-Fructose 6-phosphate <=> ADP + D-Fructose 1,6-bisphosphate (R00756, EC 2.7.1.11). Catalysed by 6-phosphofructokinase 1: pfkA (HPK19_22765).
* D-Fructose 1,6-bisphosphate => D-Fructose 6-phosphate. D-Fructose 1,6-bisphosphate + H2O <=> D-Fructose 6-phosphate + Orthophosphate (R00762, EC 3.1.3.11). Catalysed by fructose-1,6-bisphosphatase II: glpX (HPK19_17095).
* D-Fructose 1,6-bisphosphate <=> D-Glyceraldehyde 3-phosphate. D-Fructose 1,6-bisphosphate <=> Glycerone phosphate + D-Glyceraldehyde 3-phosphate (R01068, EC 4.1.2.13). Catalysed by fructose-bisphosphate aldolase, class I: HPK19_14665; fructose-bisphosphate aldolase, class II: HPK19_17105.
* D-Glyceraldehyde 3-phosphate <=> Glycerone phosphate (R01015, EC 5.3.1.1). Catalysed by triosephosphate isomerase (TIM): HPK19_15800.
* D-Fructose 1-phosphate <=> Glycerone phosphate + D-Glyceraldehyde (R02568, EC 4.1.2.13). Catalysed by fructose-bisphosphate aldolase, class I: HPK19_14665; fructose-bisphosphate aldolase, class II: HPK19_17105.
* D-Fructose 1-phosphate => D-Fructose 1,6-bisphosphate. ATP + D-Fructose 1-phosphate <=> ADP + D-Fructose 1,6-bisphosphate (R13203, EC 2.7.1.56). Catalysed by 1-phosphofructokinase: pfkB (HPK19_04945).
* D-Fructose => D-Fructose 1-phosphate. Protein N(pi)-phospho-L-histidine + D-Fructose <=> Protein histidine + D-Fructose 1-phosphate (R03232, EC 2.7.1.202). Catalysed by fructose PTS system EIIA component: HPK19_08755; fructose PTS system EIIBC or EIIC component: HPK19_04950, HPK19_08760.
* D-Mannose => D-Mannose 6-phosphate. Protein N(pi)-phospho-L-histidine + D-Mannose <=> Protein histidine + D-Mannose 6-phosphate (R02630, EC 2.7.1.191). Catalysed by mannose PTS system EIIAB component: HPK19_19440.
* alpha-D-Glucose <=> D-Fructose (R00878, EC 5.3.1.5). Catalysed by xylose isomerase: xylA (HPK19_17520).
* D-Allose 6-phosphate <=> D-Allulose 6-phosphate (R09030, EC 5.3.1.6). Catalysed by ribose 5-phosphate isomerase B: rpiB (HPK19_17030).
* L-Fucose => L-Fucono-1,5-lactone. L-Fucose + NAD+ <=> L-Fucono-1,5-lactone + NADH + H+ (R08926, EC 1.1.1.122). Catalysed by D-threo-aldose 1-dehydrogenase: HPK19_23580.
* D-Mannitol 1-phosphate <=> D-Fructose 6-phosphate. D-Mannitol 1-phosphate + NAD+ <=> D-Fructose 6-phosphate + NADH + H+ (R00758, EC 1.1.1.17). Catalysed by mannitol-1-phosphate 5-dehydrogenase: HPK19_16405.
* Mannitol => D-Mannitol 1-phosphate. Protein N(pi)-phospho-L-histidine + Mannitol <=> Protein histidine + D-Mannitol 1-phosphate (R02704, EC 2.7.1.197). Catalysed by mannitol PTS system EIIA component: HPK19_16410; mannitol PTS system EIICBA or EIICB component: HPK19_16420.

The pathway described above: Fructose and mannose metabolism - Arthrobacter citreus
KEGG pathway acit00051
Class: Metabolism > Carbohydrate metabolism
